DTTP biosynthesis in Snodgrassella communis

Class: Pyrimidine metabolism. Proteins placed by automatic annotation (unreviewed entries).

Member: thymidylate synthase (EC 2.1.1.45). Genes: thyA (SALWKB29_0872, A0A066TJF5)
  dUMP + (6R)-5,10-methylene-5,6,7,8-tetrahydrofolate = 7,8-dihydrofolate + dTMP [RHEA:12104]
